Salmonella enterica subsp. enterica serovar Enteritidis str. SA20094301

Carbohydrate-active enzymes of this genome, by CAZy family (locus or protein name [GenBank protein]).
Taxonomy ID: 1412505
Lineage: cellular organisms; Bacteria; Pseudomonadati; Pseudomonadota; Gammaproteobacteria; Enterobacterales; Enterobacteriaceae; Salmonella; Salmonella enterica; Salmonella enterica subsp. enterica; Salmonella enterica subsp. enterica serovar Enteritidis
Glycoside Hydrolases (GH) in 51 proteins; GlycosylTransferases (GT) in 44 proteins; Carbohydrate Esterases (CE) in 3 proteins; Carbohydrate-Binding Modules (CBM) in 12 proteins

GH1 (2): AU83_18935 [AHV72813.1]; AU83_11855 [AHV71485.1]
GH3 (2): AU83_14750 [AHV72025.1]; AU83_04485 [AHV70088.1]
GH4 (2): AU83_00490 [AHV69328.1]; AU83_03900 [AHV69980.1]
GH8 (2): AU83_22460 (fragment) [AHV73468.1]; AU83_23485 [AMN37872.1]
GH13 (4): AU83_01155 [AHV69455.1]; AU83_02685 [AHV69748.1]; AU83_10955 [AHV71311.1]; AU83_18080 (MalS) [AHV72653.1]
GH18+CBM5 (1): AU83_14490 [AHV71974.1]
GH19 (1): AU83_10380 (fragment) [AHV71201.1]
GH19+CBM73 (1): AU83_00210 [AHV69276.1]
GH23 (5): AU83_10000 (EmtA) [AHV71131.1]; AU83_19395 [AHV72898.1]; AU83_07040 [AHV70569.1]; AU83_12595 [AHV71620.1]; AU83_18635 (MltC) [AHV72759.1]
GH23+CBM50+CBM50 (1): AU83_13695 (MltD) [AHV71829.1]
GH24 (4): AU83_20080 [AHV73026.1]; AU83_18725 (fragment) [AHV72776.1]; AU83_22210 (fragment) [AHV73422.1]; AU83_10450 [AHV71214.1]
GH31 (3): AU83_18800 [AHV72791.1]; AU83_21360 [AHV73265.1]; AU83_14365 [AHV71950.1]
GH33 (1): AU83_04280 [AHV70049.1]
GH37 (2): AU83_09985 (TreA) [AHV71128.1]; AU83_18735 (TreF) [AHV72778.1]
GH43 (1): AU83_16760 [AHV72397.1]
GH73 (2): AU83_04620 (FlgJ) [AHV70115.1]; AU83_18070 [AHV72651.1]
GH77 (1): AU83_01725 (MalQ) [AHV69562.1]
GH102 (1): AU83_11525 (MltA) [AHV71423.1]
GH103 (1): AU83_19625 [AHV72943.1]
GH105 (1): AU83_10705 [AHV71264.1]
GH108 (2): AU83_09160 [AHV70974.1]; AU83_14500 [AHV71976.1]
GH127 (1): AU83_18155 [AHV72668.1]
GH186 (2): AU83_04780 (MdoG) [AHV70146.1]; AU83_16705 (MdoD) [AHV72387.1]
GHnc (3): AU83_19030 [AHV72830.1]; AU83_21860 (fragment) [AHV73359.1]; AU83_22090 [AHV73400.1]
GT1 (1): AU83_19915 [AHV72995.1]
GT2 (10): AU83_22470 (BcsA) [AHV73470.1]; AU83_15150 [AHV72104.1]; AU83_18365 [AHV72710.1]; AU83_15015 [AHV72077.1]; AU83_15140 [AHV72102.1]; AU83_14995 [AHV72073.1]; AU83_05660 [AHV70308.1]; AU83_04775 [AHV70145.1]; AU83_15540 [AHV72177.1]; AU83_06170 (short fragment) [AHV70405.1]
GT4 (6): AU83_15040 [AHV72082.1]; AU83_18290 [AHV72695.1]; AU83_18305 [AHV72698.1]; AU83_15070 [AHV72088.1]; AU83_18330 [AHV72703.1]; AU83_15145 [AHV72103.1]
GT5 (1): AU83_01830 (GlgA) [AHV69582.1]
GT8 (2): AU83_18315 [AHV72700.1]; AU83_18310 [AHV72699.1]
GT9 (3): AU83_18340 [AHV72705.1]; AU83_18345 [AHV72706.1]; AU83_18285 [AHV72694.1]
GT19 (1): AU83_00190 (LpxB) [AHV69272.1]
GT20 (1): AU83_10785 [AHV71280.1]
GT26 (1): AU83_23675 [AMN37905.1]
GT28 (1): AU83_16870 (MurG) [AHV72419.1]
GT30 (1): AU83_18280 [AHV72693.1]
GT35 (2): AU83_01730 [AHV69563.1]; AU83_01825 [AHV69581.1]
GT51 (5): AU83_14095 (MtgA) [AHV71901.1]; AU83_06865 [AHV70535.1]; AU83_01625 (MrcA) [AHV69542.1]; AU83_20480 (MrcB) (fragment) [AHV73098.1]; AU83_22745 (MrcB) [AMN37763.1]
GT56 (1): AU83_23665 [AMN37903.1]
GT73 (1): AU83_18325 [AHV72702.1]
GT83 (1): AU83_05675 (ArnT) [AHV70311.1]
GT119 (2): AU83_16875 [AHV72420.1]; AU83_15915 [AHV72251.1]
GT120 (1): AU83_23670 [AMN37904.1]
GT121 (1): AU83_18335 [AHV72704.1]
GTnc (2): AU83_15005 [AHV72075.1]; AU83_00105 [AHV69256.1]
CE8 (1): AU83_07320 [AHV70623.1]
CE9 (1): AU83_16140 (NagA) [AHV72288.1]
CE11 (1): AU83_16840 (LpxC) [AHV72413.1]
CBM34+GH13 (1): AU83_13070 [AHV71713.1]
CBM48+GH13 (4): AU83_01845 [AHV69585.1]; AU83_02690 [AHV69749.1]; AU83_02680 [AHV69747.1]; AU83_01840 [AHV69584.1]
CBM50 (4): AU83_11785 [AHV71471.1]; AU83_02330 (NlpD) [AHV69678.1]; AU83_10600 [AHV71243.1]; AU83_19810 [AHV72974.1]